homolactic fermentation in Penicillium coprophilum
Subsystem of Pcoprophilum (Penicillium-GEMs), a genome-scale metabolic model of Penicillium coprophilum. It holds 10 reactions and 11 genes.
The model file names no subsystems; reactions are grouped by the subsystem or pathway that their identifiers have in BiGG, VMH, KEGG or MetaCyc, so a group may be only a fragment of its pathway.

- 2-phospho-D-glycerate <-> 3-phospho-D-glycerate in the CCO-CYTOSOL. no name ENZRXN-5065, encoded by PENSP1T00000001373.
- ATP + 3-phospho-D-glycerate <-> ADP + 1,3-bisphospho-D-glycerate in the CCO-CYTOSOL. no name PHOSGLYCPHOS-ENZRXN, encoded by PENSP1T00000005319.
- NAD+ + D-glyceraldehyde 3-phosphate + phosphate <-> NADH + H+ + 1,3-bisphospho-D-glycerate in the CCO-CYTOSOL. no name ENZRXN66-2375, encoded by PENSP1T00000005354.
- pyruvate + H+ + NADH -> (S)-lactate + NAD+ in the CCO-CYTOSOL. no name ENZRXN-13949, encoded by PENSP1T00000008424 or PENSP1T00000002917.
- 2-phospho-D-glycerate <-> H2O + phosphoenolpyruvate in the CCO-CYTOSOL. no name ENZRXN-13911, encoded by PENSP1T00000005722.
- pyruvate + ATP <-> phosphoenolpyruvate + H+ + ADP in the CCO-CYTOSOL. no name ENZRXN66-2024, encoded by PENSP1T00000004941.
- D-glucopyranose 6-phosphate <-> beta-D-fructofuranose 6-phosphate in the CCO-CYTOSOL. D-glucose-6-phosphate aldose-ketose-isomerase, encoded by PENSP1T00000007111.
- beta-D-fructofuranose 6-phosphate + ATP -> fructose 1,6-bisphosphate + ADP + H+ in the CCO-CYTOSOL. no name ENZRXN-13679, encoded by PENSP1T00000000256.
- fructose 1,6-bisphosphate <-> D-glyceraldehyde 3-phosphate + glycerone phosphate in the CCO-CYTOSOL. no name ENZRXN-13905, encoded by PENSP1T00000004244.
- D-glyceraldehyde 3-phosphate <-> glycerone phosphate in the CCO-CYTOSOL. no name ENZRXN-13908, encoded by PENSP1T00000003092.